Coenzyme metabolism > NAD/NADP biosynthesis > de-novo pathway > quinolinate phosphoribosyl transferase
Arabidopsis thaliana, MapMan bin assignment (MapMan store resource 532)

Identifier: 7.9.1.3
Parent bin: Coenzyme metabolism > NAD/NADP biosynthesis > de-novo pathway

Genes assigned to this bin (1):
- QPT (quinolinate phoshoribosyltransferase)
